CDP-diacylglycerol biosynthesis in Roseateles oligotrophus

Class: Phospholipid metabolism. Proteins placed by automatic annotation (unreviewed entries).

Sub-pathway: CDP-diacylglycerol from sn-glycerol 3-phosphate
Step 3 of 3: phosphatidate cytidylyltransferase (EC 2.7.7.41). Genes: HNP55_000587 (A0A840L5Y4)
  a 1,2-diacyl-sn-glycero-3-phosphate + CTP + H(+) = a CDP-1,2-diacyl-sn-glycerol + diphosphate [RHEA:16229]
